Pathway: Circadian rhythm - Pipistrellus kuhlii (Kuhl's pipistrelle)
KEGG pathway pkl04710
Organism: Pipistrellus kuhlii (Kuhl's pipistrelle) (Eukaryotes > Animals > Mammals > Chiroptera)
The steps and any description are KEGG's general ones. This genome's genes are matched to them by orthology.
Class: Organismal Systems > Environmental adaptation

Circadian rhythm is an internal biological clock, which enables to sustain an approximately 24-hour rhythm in the absence of environmental cues. In mammals, the circadian clock mechanism consists of cell-autonomous transcription-translation feedback loops that drive rhythmic, 24-hour expression patterns of core clock components. The first negative feedback loop is a rhythmic transcription of period genes (PER1, PER2, and PER3) and chryptochrome genes (CRY1 and CRY2). PER and CRY proteins form a heterodimer, which acts on the CLOCK/BMAL1 heterodimer to repress its own transcription. PER and CRY proteins are phosphorylated by casein kinase epsilon (CKIepsilon), which leads to degradation and restarting of the cycle. The second loop is a positive feedback loop driven by the CLOCK/BMAL1 heterodimer, which initiates transcription of target genes containing E-box cis-regulatory enhancer sequences.

## Interactions and regulation (reference wiring, genes placed by orthology)
* RORA/RORB/RORC is linked to NFIL3, BMAL1 and CRY2/CRY1 (relation type not given).
* CREB1 is linked to PER1/PER2/PER3 (relation type not given).
* NR1D1/NR1D2 is linked to NFIL3, BMAL1 and CRY2/CRY1 (relation type not given).
* NFIL3 is linked to RORA/RORB/RORC, NR1D1/NR1D2 and PER1/PER2/PER3 (relation type not given).
* BHLHE40/BHLHE41 is linked to BMAL1 (relation type not given).
* DBP is linked to RORA/RORB/RORC, NR1D1/NR1D2 and PER1/PER2/PER3 (relation type not given).
* The complex of CRY2/CRY1 + PER2 + CSNK1D/CSNK1E is linked to the complex of BMAL1 + CLOCK (relation type not given).
* The complex of BMAL1 + CLOCK is linked to CRY2/CRY1, PER1/PER2/PER3, BHLHE40/BHLHE41, DBP and NR1D1/NR1D2 (relation type not given).
* CSNK1D/CSNK1E is linked to PER1/PER2/PER3 (relation type not given).
* The complex of RBX1 group (RBX1, CUL1, SKP1, 118708118 [SKP1], 118708719 [SKP1], 118712644 [SKP1]) + FBXW11/BTRC is linked to PER1/PER2/PER3 (relation type not given).
* The complex of RBX1 group + 118711487 [FBXL21] is linked to CRY2/CRY1 (relation type not given).
* 118711487 [FBXL21] is linked to FBXL3 (relation type not given).
* The complex of RBX1 group + FBXL3 is linked to CRY2/CRY1 (relation type not given).
* PRKAA1 group (PRKAA1, PRKAA2, PRKAB2, PRKAB1, PRKAG2, PRKAG3, PRKAG1) is linked to CRY2/CRY1 (relation type not given).

## Genes
* CLOCK (118706530): circadian locomoter output cycles protein kaput isoform X1 [K02223; EC 2.3.1.48]
* CRY2 (118712568): cryptochrome [K02295]
* CRY1 (118730045): cryptochrome [K02295]
* BMAL1 (118713616): aryl hydrocarbon receptor nuclear translocator-like protein 1 isoform X1 [K02296]
* PER2 (118709891): period circadian protein homolog 2 isoform X1 [K02633]
* 118708118: S-phase kinase-associated protein 1-like [K03094]
* 118708719: S-phase kinase-associated protein 1 [K03094]
* SKP1 (118711893): S-phase kinase-associated protein 1 [K03094]
* 118712644: S-phase kinase-associated protein 1-like [K03094]
* CUL1 (118714188): cullin-1 isoform X1 [K03347]
* FBXW11 (118711555): F-box/WD repeat-containing protein 11 isoform X1 [K03362]
* BTRC (118718907): F-box/WD repeat-containing protein 1A isoform X1 [K03362]
* NR1D1 (118702164): nuclear receptor subfamily 1 group D member 1 [K03728]
* BHLHE40 (118715603): LOW QUALITY PROTEIN: class E basic helix-loop-helix protein 40 [K03729]
* BHLHE41 (118729843): class E basic helix-loop-helix protein 41 [K03730]
* RBX1 (118730800): E3 ubiquitin-protein ligase RBX1 [K03868; EC 2.3.2.32]
* CREB1 (118708958): cyclic AMP-responsive element-binding protein 1 isoform X1 [K05870]
* PRKAA1 (118703868): 5'-AMP-activated protein kinase catalytic subunit alpha-1 isoform X1 [K07198; EC 2.7.11.31]
* PRKAA2 (118722747): 5'-AMP-activated protein kinase catalytic subunit alpha-2 isoform X1 [K07198; EC 2.7.11.31]
* PRKAB2 (118721717): 5'-AMP-activated protein kinase, regulatory beta subunit [K07199]
* PRKAB1 (118725279): 5'-AMP-activated protein kinase, regulatory beta subunit [K07199]
* PRKAG2 (118704752): 5'-AMP-activated protein kinase, regulatory gamma subunit [K07200]
* PRKAG3 (118717012): 5'-AMP-activated protein kinase, regulatory gamma subunit [K07200]
* PRKAG1 (118730321): 5'-AMP-activated protein kinase, regulatory gamma subunit [K07200]
* NR1D2 (118715400): nuclear receptor subfamily 1 group D member 2 isoform X1 [K08531]
* RORA (118720203): nuclear receptor ROR-alpha isoform X1 [K08532]
* RORB (118716481): nuclear receptor ROR-beta isoform X1 [K08533]
* RORC (118727278): nuclear receptor ROR-gamma isoform X1 [K08534]
* CSNK1D (118704518): casein kinase I isoform X1 [K08959; EC 2.7.11.1]
* CSNK1E (118728419): casein kinase I isoform X1 [K08960; EC 2.7.11.1]
* DBP (118721089): D site-binding protein isoform X1 [K09056]
* NFIL3 (118708673): nuclear factor interleukin-3-regulated protein [K09059]
* FBXL3 (118728830): F-box/LRR-repeat protein 3 isoform X1 [K10269]
* 118711487: F-box/LRR-repeat protein 21 isoform X1 [K10287]
* PER1 (118726858): period circadian protein 1 [K21944]
* PER3 (118731945): period circadian protein 3 [K21945]
